Organism: Zea mays Ki3
Source: MaizeGDB_E2P2_Ki3 E2P2 pathway table (computationally predicted pathway/genome database)

Steps:
1. coniferyl alcohol + acetyl-CoA => coniferyl acetate + coenzyme A (EC 2.3.1.224)
   no enzyme is linked to this step in the database
2. coniferyl acetate + NADPH => isoeugenol + acetate + NADP+ (EC 1.1.1.319)
   no enzyme is linked to this step in the database
3. coniferyl acetate + NADPH => eugenol + acetate + NADP+ (EC 1.1.1.318)
   enzyme: eugenol synthase, encoded by Zm00029ab061510, Zm00029ab354410
   follows step 1

Genes (2): Zm00029ab061510, Zm00029ab354410

This is the pathway eugenol and isoeugenol biosynthesis

Identifier: PWY-5859
Pathway class: Cinnamate Biosynthesis
Linked pathways: coniferyl alcohol -> phenylpropanoid biosynthesis
Evidence in the reference record: computational

Summary (from the reference record of this pathway):
Eugenol and isoeugenol are scent volatiles of the phenylpropene type that plants emit as attractants and in defense. The phenylpropenes have a phenyl ring with a propenyl side chain derived from coumaryl, coniferyl and sinapyl alcohol which precursors of the lignin biosynthetic pathway [PMID 17912370]. Eugenol has been in the forefront of the spice trade since ancient times, the food-preserving and analgesic properties of eugenol-rich clove has led discoveries of new nations and trade routes. The characteristic scent of basil plant is due to the volatile eugenol, produced by the enzyme eugenol synthase [PMID 17912370]. The antimicrobial properties of neutrophils are shown to be inhibited by eugenol [PMID 18215676]. Different plants emit them in combinations of varying amounts which imparts the distinctive aromas of flowers, in Clarkia the flowers emit an equal mixture of eugenol and isogenol giving them strong scents [PMID 18208524] and in Petunia the flowers emit more isoeugenol and small amounts of eugenol having odor similar to freshly cut herbs. The emission of these scent volatiles are diurnal in Petunia, the maximum being at midnight [PMID 17241449].
